Organism: Methylorubrum rhodinum. Proteins placed by automatic annotation (unreviewed entries).

Member: ferredoxin:protochlorophyllide reductase (ATP-dependent) (EC 1.3.7.7). Genes: bchB (HNR00_004150, A0A840ZP67), bchL (HNR00_004152, A0A840ZQU0), bchN (HNR00_004149, A0A840ZQV4)
  chlorophyllide a + oxidized 2[4Fe-4S]-[ferredoxin] + 2 ADP + 2 phosphate = protochlorophyllide a + reduced 2[4Fe-4S]-[ferredoxin] + 2 ATP + 2 H2O [RHEA:28202]
Member: magnesium-protoporphyrin IX monomethyl ester (oxidative) cyclase (EC 1.14.13.81). Genes: acsF (HNR00_004159, A0A840ZQW5)
  Mg-protoporphyrin IX 13-monomethyl ester + 3 NADPH + 3 O2 + 2 H(+) = 3,8-divinyl protochlorophyllide a + 3 NADP(+) + 5 H2O [RHEA:33235]

Pathway: bacteriochlorophyll biosynthesis (light-independent) (porphyrin-containing compound metabolism) in Methylorubrum rhodinum.
